Glycine biosynthesis in Paenirhizobium daejeonense

Class: Amino-acid biosynthesis. Proteins placed by automatic annotation (unreviewed entries).

Sub-pathway: glycine from L-serine
Step 1 of 1: glycine hydroxymethyltransferase (EC 2.1.2.1). Genes: glyA (G6N76_12725, A0A6M1S5R1)
  (6R)-5,10-methylene-5,6,7,8-tetrahydrofolate + glycine + H2O = (6S)-5,6,7,8-tetrahydrofolate + L-serine [RHEA:15481]
